ecHumanGEM_batch (ecModels, model): Estrogen metabolism (part 7 of 7)
Organism: Homo sapiens
1488 reactions and 71 genes.

reaction | equation | compartment | EC | gene rule | PMID
HMR_2086_REVNo13: (reversible) (No13) | 2.0276e-07 prot_Q03013 [cytosol] + pmet_HMR_2086_REV [peroxisome] → 4-hydroxyestrone-2-S-glutathione [peroxisome] | several | - | GSTM4 | -
HMR_2086_REVNo14: (reversible) (No14) | 2.0276e-07 prot_O15217 [cytosol] + pmet_HMR_2086_REV [peroxisome] → 4-hydroxyestrone-2-S-glutathione [peroxisome] | several | - | GSTA4 | -
HMR_2086_REVNo15: (reversible) (No15) | 2.0276e-07 prot_Q16772 [cytosol] + pmet_HMR_2086_REV [peroxisome] → 4-hydroxyestrone-2-S-glutathione [peroxisome] | several | - | GSTA3 | -
HMR_2086_REVNo16: (reversible) (No16) | 2.0276e-07 prot_Q7RTV2 [cytosol] + pmet_HMR_2086_REV [peroxisome] → 4-hydroxyestrone-2-S-glutathione [peroxisome] | several | - | GSTA5 | -
HMR_2086_REVNo17: (reversible) (No17) | 2.0276e-07 prot_Q9Y2Q3 [cytosol] + pmet_HMR_2086_REV [peroxisome] → 4-hydroxyestrone-2-S-glutathione [peroxisome] | several | - | GSTK1 | -
HMR_2086_REVNo18: (reversible) (No18) | 2.0276e-07 prot_P28161 [cytosol] + pmet_HMR_2086_REV [peroxisome] → 4-hydroxyestrone-2-S-glutathione [peroxisome] | several | - | GSTM2 | -
HMR_2086_REVNo19: (reversible) (No19) | 2.0276e-07 prot_P08263 [cytosol] + pmet_HMR_2086_REV [peroxisome] → 4-hydroxyestrone-2-S-glutathione [peroxisome] | several | - | GSTA1 | -
HMR_2086_REVNo20: (reversible) (No20) | 2.0276e-07 prot_P09210 [cytosol] + pmet_HMR_2086_REV [peroxisome] → 4-hydroxyestrone-2-S-glutathione [peroxisome] | several | - | GSTA2 | -
HMR_2113_REVNo2: (reversible) (No2) | 2.8935e-08 prot_Q9H4Y5 [cytosol] + pmet_HMR_2113_REV [peroxisome] → 17beta-estradiol-2,3-quinone [peroxisome] + GSH [peroxisome] | several | - | GSTO2 | -
HMR_2113_REVNo3: (reversible) (No3) | 2.8935e-08 prot_P09211 [cytosol] + pmet_HMR_2113_REV [peroxisome] → 17beta-estradiol-2,3-quinone [peroxisome] + GSH [peroxisome] | several | - | GSTP1 | -
HMR_2113_REVNo4: (reversible) (No4) | 2.8935e-08 prot_Q99735 [cytosol] + pmet_HMR_2113_REV [peroxisome] → 17beta-estradiol-2,3-quinone [peroxisome] + GSH [peroxisome] | several | - | MGST2 | -
HMR_2113_REVNo5: (reversible) (No5) | 2.8935e-08 prot_O43708 [cytosol] + pmet_HMR_2113_REV [peroxisome] → 17beta-estradiol-2,3-quinone [peroxisome] + GSH [peroxisome] | several | - | GSTZ1 | -
HMR_2113_REVNo6: (reversible) (No6) | 2.8935e-08 prot_P0CG30 [cytosol] + pmet_HMR_2113_REV [peroxisome] → 17beta-estradiol-2,3-quinone [peroxisome] + GSH [peroxisome] | several | - | GSTT2B | -
HMR_2113_REVNo7: (reversible) (No7) | 2.8935e-08 prot_P09488 [cytosol] + pmet_HMR_2113_REV [peroxisome] → 17beta-estradiol-2,3-quinone [peroxisome] + GSH [peroxisome] | several | - | GSTM1 | -
HMR_2113_REVNo8: (reversible) (No8) | 2.8935e-08 prot_P46439 [cytosol] + pmet_HMR_2113_REV [peroxisome] → 17beta-estradiol-2,3-quinone [peroxisome] + GSH [peroxisome] | several | - | GSTM5 | -
HMR_2113_REVNo9: (reversible) (No9) | 2.8935e-08 prot_P21266 [cytosol] + pmet_HMR_2113_REV [peroxisome] → 17beta-estradiol-2,3-quinone [peroxisome] + GSH [peroxisome] | several | - | GSTM3 | -
HMR_2113_REVNo10: (reversible) (No10) | 2.8935e-08 prot_O14880 [cytosol] + pmet_HMR_2113_REV [peroxisome] → 17beta-estradiol-2,3-quinone [peroxisome] + GSH [peroxisome] | several | - | MGST3 | -
HMR_2113_REVNo11: (reversible) (No11) | 2.8935e-08 prot_P78417 [cytosol] + pmet_HMR_2113_REV [peroxisome] → 17beta-estradiol-2,3-quinone [peroxisome] + GSH [peroxisome] | several | - | GSTO1 | -
HMR_2113_REVNo12: (reversible) (No12) | 2.8935e-08 prot_O60760 [cytosol] + pmet_HMR_2113_REV [peroxisome] → 17beta-estradiol-2,3-quinone [peroxisome] + GSH [peroxisome] | several | - | HPGDS | -
HMR_2113_REVNo13: (reversible) (No13) | 2.8935e-08 prot_Q03013 [cytosol] + pmet_HMR_2113_REV [peroxisome] → 17beta-estradiol-2,3-quinone [peroxisome] + GSH [peroxisome] | several | - | GSTM4 | -
HMR_2113_REVNo14: (reversible) (No14) | 2.8935e-08 prot_O15217 [cytosol] + pmet_HMR_2113_REV [peroxisome] → 17beta-estradiol-2,3-quinone [peroxisome] + GSH [peroxisome] | several | - | GSTA4 | -
HMR_2113_REVNo15: (reversible) (No15) | 2.8935e-08 prot_Q16772 [cytosol] + pmet_HMR_2113_REV [peroxisome] → 17beta-estradiol-2,3-quinone [peroxisome] + GSH [peroxisome] | several | - | GSTA3 | -
HMR_2113_REVNo16: (reversible) (No16) | 2.8935e-08 prot_Q7RTV2 [cytosol] + pmet_HMR_2113_REV [peroxisome] → 17beta-estradiol-2,3-quinone [peroxisome] + GSH [peroxisome] | several | - | GSTA5 | -
HMR_2113_REVNo17: (reversible) (No17) | 2.8935e-08 prot_Q9Y2Q3 [cytosol] + pmet_HMR_2113_REV [peroxisome] → 17beta-estradiol-2,3-quinone [peroxisome] + GSH [peroxisome] | several | - | GSTK1 | -
HMR_2113_REVNo18: (reversible) (No18) | 2.8935e-08 prot_P28161 [cytosol] + pmet_HMR_2113_REV [peroxisome] → 17beta-estradiol-2,3-quinone [peroxisome] + GSH [peroxisome] | several | - | GSTM2 | -
HMR_2113_REVNo19: (reversible) (No19) | 2.8935e-08 prot_P08263 [cytosol] + pmet_HMR_2113_REV [peroxisome] → 17beta-estradiol-2,3-quinone [peroxisome] + GSH [peroxisome] | several | - | GSTA1 | -
HMR_2113_REVNo20: (reversible) (No20) | 2.8935e-08 prot_P09210 [cytosol] + pmet_HMR_2113_REV [peroxisome] → 17beta-estradiol-2,3-quinone [peroxisome] + GSH [peroxisome] | several | - | GSTA2 | -
HMR_2113No2: (No2) | 2.0276e-07 prot_Q9H4Y5 [cytosol] + pmet_HMR_2113 [peroxisome] → 2-hydroxy-17beta-estradiol-1-S-glutathione [peroxisome] | several | - | GSTO2 | -
HMR_2113No3: (No3) | 2.0276e-07 prot_P09211 [cytosol] + pmet_HMR_2113 [peroxisome] → 2-hydroxy-17beta-estradiol-1-S-glutathione [peroxisome] | several | - | GSTP1 | -
HMR_2113No4: (No4) | 2.0276e-07 prot_Q99735 [cytosol] + pmet_HMR_2113 [peroxisome] → 2-hydroxy-17beta-estradiol-1-S-glutathione [peroxisome] | several | - | MGST2 | -
HMR_2113No5: (No5) | 2.0276e-07 prot_O43708 [cytosol] + pmet_HMR_2113 [peroxisome] → 2-hydroxy-17beta-estradiol-1-S-glutathione [peroxisome] | several | - | GSTZ1 | -
HMR_2113No6: (No6) | 2.0276e-07 prot_P0CG30 [cytosol] + pmet_HMR_2113 [peroxisome] → 2-hydroxy-17beta-estradiol-1-S-glutathione [peroxisome] | several | - | GSTT2B | -
HMR_2113No7: (No7) | 2.0276e-07 prot_P09488 [cytosol] + pmet_HMR_2113 [peroxisome] → 2-hydroxy-17beta-estradiol-1-S-glutathione [peroxisome] | several | - | GSTM1 | -
HMR_2113No8: (No8) | 2.0276e-07 prot_P46439 [cytosol] + pmet_HMR_2113 [peroxisome] → 2-hydroxy-17beta-estradiol-1-S-glutathione [peroxisome] | several | - | GSTM5 | -
HMR_2113No9: (No9) | 2.0276e-07 prot_P21266 [cytosol] + pmet_HMR_2113 [peroxisome] → 2-hydroxy-17beta-estradiol-1-S-glutathione [peroxisome] | several | - | GSTM3 | -
HMR_2113No10: (No10) | 2.0276e-07 prot_O14880 [cytosol] + pmet_HMR_2113 [peroxisome] → 2-hydroxy-17beta-estradiol-1-S-glutathione [peroxisome] | several | - | MGST3 | -
HMR_2113No11: (No11) | 2.0276e-07 prot_P78417 [cytosol] + pmet_HMR_2113 [peroxisome] → 2-hydroxy-17beta-estradiol-1-S-glutathione [peroxisome] | several | - | GSTO1 | -
HMR_2113No12: (No12) | 2.0276e-07 prot_O60760 [cytosol] + pmet_HMR_2113 [peroxisome] → 2-hydroxy-17beta-estradiol-1-S-glutathione [peroxisome] | several | - | HPGDS | -
HMR_2113No13: (No13) | 2.0276e-07 prot_Q03013 [cytosol] + pmet_HMR_2113 [peroxisome] → 2-hydroxy-17beta-estradiol-1-S-glutathione [peroxisome] | several | - | GSTM4 | -
HMR_2113No14: (No14) | 2.0276e-07 prot_O15217 [cytosol] + pmet_HMR_2113 [peroxisome] → 2-hydroxy-17beta-estradiol-1-S-glutathione [peroxisome] | several | - | GSTA4 | -
HMR_2113No15: (No15) | 2.0276e-07 prot_Q16772 [cytosol] + pmet_HMR_2113 [peroxisome] → 2-hydroxy-17beta-estradiol-1-S-glutathione [peroxisome] | several | - | GSTA3 | -
HMR_2113No16: (No16) | 2.0276e-07 prot_Q7RTV2 [cytosol] + pmet_HMR_2113 [peroxisome] → 2-hydroxy-17beta-estradiol-1-S-glutathione [peroxisome] | several | - | GSTA5 | -
HMR_2113No17: (No17) | 2.0276e-07 prot_Q9Y2Q3 [cytosol] + pmet_HMR_2113 [peroxisome] → 2-hydroxy-17beta-estradiol-1-S-glutathione [peroxisome] | several | - | GSTK1 | -
HMR_2113No18: (No18) | 2.0276e-07 prot_P28161 [cytosol] + pmet_HMR_2113 [peroxisome] → 2-hydroxy-17beta-estradiol-1-S-glutathione [peroxisome] | several | - | GSTM2 | -
HMR_2113No19: (No19) | 2.0276e-07 prot_P08263 [cytosol] + pmet_HMR_2113 [peroxisome] → 2-hydroxy-17beta-estradiol-1-S-glutathione [peroxisome] | several | - | GSTA1 | -
HMR_2113No20: (No20) | 2.0276e-07 prot_P09210 [cytosol] + pmet_HMR_2113 [peroxisome] → 2-hydroxy-17beta-estradiol-1-S-glutathione [peroxisome] | several | - | GSTA2 | -
HMR_2109_REVNo2: (reversible) (No2) | 2.8935e-08 prot_Q9H4Y5 [cytosol] + pmet_HMR_2109_REV [peroxisome] → 17beta-estradiol-2,3-quinone [peroxisome] + GSH [peroxisome] | several | - | GSTO2 | -
HMR_2109_REVNo3: (reversible) (No3) | 2.8935e-08 prot_P09211 [cytosol] + pmet_HMR_2109_REV [peroxisome] → 17beta-estradiol-2,3-quinone [peroxisome] + GSH [peroxisome] | several | - | GSTP1 | -
HMR_2109_REVNo4: (reversible) (No4) | 2.8935e-08 prot_Q99735 [cytosol] + pmet_HMR_2109_REV [peroxisome] → 17beta-estradiol-2,3-quinone [peroxisome] + GSH [peroxisome] | several | - | MGST2 | -
HMR_2109_REVNo5: (reversible) (No5) | 2.8935e-08 prot_O43708 [cytosol] + pmet_HMR_2109_REV [peroxisome] → 17beta-estradiol-2,3-quinone [peroxisome] + GSH [peroxisome] | several | - | GSTZ1 | -
HMR_2109_REVNo6: (reversible) (No6) | 2.8935e-08 prot_P0CG30 [cytosol] + pmet_HMR_2109_REV [peroxisome] → 17beta-estradiol-2,3-quinone [peroxisome] + GSH [peroxisome] | several | - | GSTT2B | -
HMR_2109_REVNo7: (reversible) (No7) | 2.8935e-08 prot_P09488 [cytosol] + pmet_HMR_2109_REV [peroxisome] → 17beta-estradiol-2,3-quinone [peroxisome] + GSH [peroxisome] | several | - | GSTM1 | -
HMR_2109_REVNo8: (reversible) (No8) | 2.8935e-08 prot_P46439 [cytosol] + pmet_HMR_2109_REV [peroxisome] → 17beta-estradiol-2,3-quinone [peroxisome] + GSH [peroxisome] | several | - | GSTM5 | -
HMR_2109_REVNo9: (reversible) (No9) | 2.8935e-08 prot_P21266 [cytosol] + pmet_HMR_2109_REV [peroxisome] → 17beta-estradiol-2,3-quinone [peroxisome] + GSH [peroxisome] | several | - | GSTM3 | -
HMR_2109_REVNo10: (reversible) (No10) | 2.8935e-08 prot_O14880 [cytosol] + pmet_HMR_2109_REV [peroxisome] → 17beta-estradiol-2,3-quinone [peroxisome] + GSH [peroxisome] | several | - | MGST3 | -
HMR_2109_REVNo11: (reversible) (No11) | 2.8935e-08 prot_P78417 [cytosol] + pmet_HMR_2109_REV [peroxisome] → 17beta-estradiol-2,3-quinone [peroxisome] + GSH [peroxisome] | several | - | GSTO1 | -
HMR_2109_REVNo12: (reversible) (No12) | 2.8935e-08 prot_O60760 [cytosol] + pmet_HMR_2109_REV [peroxisome] → 17beta-estradiol-2,3-quinone [peroxisome] + GSH [peroxisome] | several | - | HPGDS | -
HMR_2109_REVNo13: (reversible) (No13) | 2.8935e-08 prot_Q03013 [cytosol] + pmet_HMR_2109_REV [peroxisome] → 17beta-estradiol-2,3-quinone [peroxisome] + GSH [peroxisome] | several | - | GSTM4 | -
HMR_2109_REVNo14: (reversible) (No14) | 2.8935e-08 prot_O15217 [cytosol] + pmet_HMR_2109_REV [peroxisome] → 17beta-estradiol-2,3-quinone [peroxisome] + GSH [peroxisome] | several | - | GSTA4 | -
HMR_2109_REVNo15: (reversible) (No15) | 2.8935e-08 prot_Q16772 [cytosol] + pmet_HMR_2109_REV [peroxisome] → 17beta-estradiol-2,3-quinone [peroxisome] + GSH [peroxisome] | several | - | GSTA3 | -
HMR_2109_REVNo16: (reversible) (No16) | 2.8935e-08 prot_Q7RTV2 [cytosol] + pmet_HMR_2109_REV [peroxisome] → 17beta-estradiol-2,3-quinone [peroxisome] + GSH [peroxisome] | several | - | GSTA5 | -
HMR_2109_REVNo17: (reversible) (No17) | 2.8935e-08 prot_Q9Y2Q3 [cytosol] + pmet_HMR_2109_REV [peroxisome] → 17beta-estradiol-2,3-quinone [peroxisome] + GSH [peroxisome] | several | - | GSTK1 | -
HMR_2109_REVNo18: (reversible) (No18) | 2.8935e-08 prot_P28161 [cytosol] + pmet_HMR_2109_REV [peroxisome] → 17beta-estradiol-2,3-quinone [peroxisome] + GSH [peroxisome] | several | - | GSTM2 | -
HMR_2109_REVNo19: (reversible) (No19) | 2.8935e-08 prot_P08263 [cytosol] + pmet_HMR_2109_REV [peroxisome] → 17beta-estradiol-2,3-quinone [peroxisome] + GSH [peroxisome] | several | - | GSTA1 | -
HMR_2109_REVNo20: (reversible) (No20) | 2.8935e-08 prot_P09210 [cytosol] + pmet_HMR_2109_REV [peroxisome] → 17beta-estradiol-2,3-quinone [peroxisome] + GSH [peroxisome] | several | - | GSTA2 | -
HMR_2109No2: (No2) | 2.0276e-07 prot_Q9H4Y5 [cytosol] + pmet_HMR_2109 [peroxisome] → 2-hydroxy-17beta-estradiol-4-S-glutathione [peroxisome] | several | - | GSTO2 | -
HMR_2109No3: (No3) | 2.0276e-07 prot_P09211 [cytosol] + pmet_HMR_2109 [peroxisome] → 2-hydroxy-17beta-estradiol-4-S-glutathione [peroxisome] | several | - | GSTP1 | -
HMR_2109No4: (No4) | 2.0276e-07 prot_Q99735 [cytosol] + pmet_HMR_2109 [peroxisome] → 2-hydroxy-17beta-estradiol-4-S-glutathione [peroxisome] | several | - | MGST2 | -
HMR_2109No5: (No5) | 2.0276e-07 prot_O43708 [cytosol] + pmet_HMR_2109 [peroxisome] → 2-hydroxy-17beta-estradiol-4-S-glutathione [peroxisome] | several | - | GSTZ1 | -
HMR_2109No6: (No6) | 2.0276e-07 prot_P0CG30 [cytosol] + pmet_HMR_2109 [peroxisome] → 2-hydroxy-17beta-estradiol-4-S-glutathione [peroxisome] | several | - | GSTT2B | -
HMR_2109No7: (No7) | 2.0276e-07 prot_P09488 [cytosol] + pmet_HMR_2109 [peroxisome] → 2-hydroxy-17beta-estradiol-4-S-glutathione [peroxisome] | several | - | GSTM1 | -
HMR_2109No8: (No8) | 2.0276e-07 prot_P46439 [cytosol] + pmet_HMR_2109 [peroxisome] → 2-hydroxy-17beta-estradiol-4-S-glutathione [peroxisome] | several | - | GSTM5 | -
HMR_2109No9: (No9) | 2.0276e-07 prot_P21266 [cytosol] + pmet_HMR_2109 [peroxisome] → 2-hydroxy-17beta-estradiol-4-S-glutathione [peroxisome] | several | - | GSTM3 | -
HMR_2109No10: (No10) | 2.0276e-07 prot_O14880 [cytosol] + pmet_HMR_2109 [peroxisome] → 2-hydroxy-17beta-estradiol-4-S-glutathione [peroxisome] | several | - | MGST3 | -
HMR_2109No11: (No11) | 2.0276e-07 prot_P78417 [cytosol] + pmet_HMR_2109 [peroxisome] → 2-hydroxy-17beta-estradiol-4-S-glutathione [peroxisome] | several | - | GSTO1 | -
HMR_2109No12: (No12) | 2.0276e-07 prot_O60760 [cytosol] + pmet_HMR_2109 [peroxisome] → 2-hydroxy-17beta-estradiol-4-S-glutathione [peroxisome] | several | - | HPGDS | -
HMR_2109No13: (No13) | 2.0276e-07 prot_Q03013 [cytosol] + pmet_HMR_2109 [peroxisome] → 2-hydroxy-17beta-estradiol-4-S-glutathione [peroxisome] | several | - | GSTM4 | -
HMR_2109No14: (No14) | 2.0276e-07 prot_O15217 [cytosol] + pmet_HMR_2109 [peroxisome] → 2-hydroxy-17beta-estradiol-4-S-glutathione [peroxisome] | several | - | GSTA4 | -
HMR_2109No15: (No15) | 2.0276e-07 prot_Q16772 [cytosol] + pmet_HMR_2109 [peroxisome] → 2-hydroxy-17beta-estradiol-4-S-glutathione [peroxisome] | several | - | GSTA3 | -
HMR_2109No16: (No16) | 2.0276e-07 prot_Q7RTV2 [cytosol] + pmet_HMR_2109 [peroxisome] → 2-hydroxy-17beta-estradiol-4-S-glutathione [peroxisome] | several | - | GSTA5 | -
HMR_2109No17: (No17) | 2.0276e-07 prot_Q9Y2Q3 [cytosol] + pmet_HMR_2109 [peroxisome] → 2-hydroxy-17beta-estradiol-4-S-glutathione [peroxisome] | several | - | GSTK1 | -
HMR_2109No18: (No18) | 2.0276e-07 prot_P28161 [cytosol] + pmet_HMR_2109 [peroxisome] → 2-hydroxy-17beta-estradiol-4-S-glutathione [peroxisome] | several | - | GSTM2 | -
HMR_2109No19: (No19) | 2.0276e-07 prot_P08263 [cytosol] + pmet_HMR_2109 [peroxisome] → 2-hydroxy-17beta-estradiol-4-S-glutathione [peroxisome] | several | - | GSTA1 | -
HMR_2109No20: (No20) | 2.0276e-07 prot_P09210 [cytosol] + pmet_HMR_2109 [peroxisome] → 2-hydroxy-17beta-estradiol-4-S-glutathione [peroxisome] | several | - | GSTA2 | -
HMR_2098_REVNo2: (reversible) (No2) | 2.8935e-08 prot_Q9H4Y5 [cytosol] + pmet_HMR_2098_REV [peroxisome] → 17beta-estradiol-3,4-quinone [peroxisome] + GSH [peroxisome] | several | - | GSTO2 | -
HMR_2098_REVNo3: (reversible) (No3) | 2.8935e-08 prot_P09211 [cytosol] + pmet_HMR_2098_REV [peroxisome] → 17beta-estradiol-3,4-quinone [peroxisome] + GSH [peroxisome] | several | - | GSTP1 | -
HMR_2098_REVNo4: (reversible) (No4) | 2.8935e-08 prot_Q99735 [cytosol] + pmet_HMR_2098_REV [peroxisome] → 17beta-estradiol-3,4-quinone [peroxisome] + GSH [peroxisome] | several | - | MGST2 | -
HMR_2098_REVNo5: (reversible) (No5) | 2.8935e-08 prot_O43708 [cytosol] + pmet_HMR_2098_REV [peroxisome] → 17beta-estradiol-3,4-quinone [peroxisome] + GSH [peroxisome] | several | - | GSTZ1 | -
HMR_2098_REVNo6: (reversible) (No6) | 2.8935e-08 prot_P0CG30 [cytosol] + pmet_HMR_2098_REV [peroxisome] → 17beta-estradiol-3,4-quinone [peroxisome] + GSH [peroxisome] | several | - | GSTT2B | -
HMR_2098_REVNo7: (reversible) (No7) | 2.8935e-08 prot_P09488 [cytosol] + pmet_HMR_2098_REV [peroxisome] → 17beta-estradiol-3,4-quinone [peroxisome] + GSH [peroxisome] | several | - | GSTM1 | -
HMR_2098_REVNo8: (reversible) (No8) | 2.8935e-08 prot_P46439 [cytosol] + pmet_HMR_2098_REV [peroxisome] → 17beta-estradiol-3,4-quinone [peroxisome] + GSH [peroxisome] | several | - | GSTM5 | -
HMR_2098_REVNo9: (reversible) (No9) | 2.8935e-08 prot_P21266 [cytosol] + pmet_HMR_2098_REV [peroxisome] → 17beta-estradiol-3,4-quinone [peroxisome] + GSH [peroxisome] | several | - | GSTM3 | -
HMR_2098_REVNo10: (reversible) (No10) | 2.8935e-08 prot_O14880 [cytosol] + pmet_HMR_2098_REV [peroxisome] → 17beta-estradiol-3,4-quinone [peroxisome] + GSH [peroxisome] | several | - | MGST3 | -
HMR_2098_REVNo11: (reversible) (No11) | 2.8935e-08 prot_P78417 [cytosol] + pmet_HMR_2098_REV [peroxisome] → 17beta-estradiol-3,4-quinone [peroxisome] + GSH [peroxisome] | several | - | GSTO1 | -
HMR_2098_REVNo12: (reversible) (No12) | 2.8935e-08 prot_O60760 [cytosol] + pmet_HMR_2098_REV [peroxisome] → 17beta-estradiol-3,4-quinone [peroxisome] + GSH [peroxisome] | several | - | HPGDS | -
HMR_2098_REVNo13: (reversible) (No13) | 2.8935e-08 prot_Q03013 [cytosol] + pmet_HMR_2098_REV [peroxisome] → 17beta-estradiol-3,4-quinone [peroxisome] + GSH [peroxisome] | several | - | GSTM4 | -
HMR_2098_REVNo14: (reversible) (No14) | 2.8935e-08 prot_O15217 [cytosol] + pmet_HMR_2098_REV [peroxisome] → 17beta-estradiol-3,4-quinone [peroxisome] + GSH [peroxisome] | several | - | GSTA4 | -
HMR_2098_REVNo15: (reversible) (No15) | 2.8935e-08 prot_Q16772 [cytosol] + pmet_HMR_2098_REV [peroxisome] → 17beta-estradiol-3,4-quinone [peroxisome] + GSH [peroxisome] | several | - | GSTA3 | -
HMR_2098_REVNo16: (reversible) (No16) | 2.8935e-08 prot_Q7RTV2 [cytosol] + pmet_HMR_2098_REV [peroxisome] → 17beta-estradiol-3,4-quinone [peroxisome] + GSH [peroxisome] | several | - | GSTA5 | -
HMR_2098_REVNo17: (reversible) (No17) | 2.8935e-08 prot_Q9Y2Q3 [cytosol] + pmet_HMR_2098_REV [peroxisome] → 17beta-estradiol-3,4-quinone [peroxisome] + GSH [peroxisome] | several | - | GSTK1 | -
HMR_2098_REVNo18: (reversible) (No18) | 2.8935e-08 prot_P28161 [cytosol] + pmet_HMR_2098_REV [peroxisome] → 17beta-estradiol-3,4-quinone [peroxisome] + GSH [peroxisome] | several | - | GSTM2 | -
HMR_2098_REVNo19: (reversible) (No19) | 2.8935e-08 prot_P08263 [cytosol] + pmet_HMR_2098_REV [peroxisome] → 17beta-estradiol-3,4-quinone [peroxisome] + GSH [peroxisome] | several | - | GSTA1 | -
HMR_2098_REVNo20: (reversible) (No20) | 2.8935e-08 prot_P09210 [cytosol] + pmet_HMR_2098_REV [peroxisome] → 17beta-estradiol-3,4-quinone [peroxisome] + GSH [peroxisome] | several | - | GSTA2 | -
HMR_2098No2: (No2) | 2.0276e-07 prot_Q9H4Y5 [cytosol] + pmet_HMR_2098 [peroxisome] → 4-hydroxy-17beta-estradiol-2-S-glutathione [peroxisome] | several | - | GSTO2 | -
HMR_2098No3: (No3) | 2.0276e-07 prot_P09211 [cytosol] + pmet_HMR_2098 [peroxisome] → 4-hydroxy-17beta-estradiol-2-S-glutathione [peroxisome] | several | - | GSTP1 | -
HMR_2098No4: (No4) | 2.0276e-07 prot_Q99735 [cytosol] + pmet_HMR_2098 [peroxisome] → 4-hydroxy-17beta-estradiol-2-S-glutathione [peroxisome] | several | - | MGST2 | -
HMR_2098No5: (No5) | 2.0276e-07 prot_O43708 [cytosol] + pmet_HMR_2098 [peroxisome] → 4-hydroxy-17beta-estradiol-2-S-glutathione [peroxisome] | several | - | GSTZ1 | -
HMR_2098No6: (No6) | 2.0276e-07 prot_P0CG30 [cytosol] + pmet_HMR_2098 [peroxisome] → 4-hydroxy-17beta-estradiol-2-S-glutathione [peroxisome] | several | - | GSTT2B | -
HMR_2098No7: (No7) | 2.0276e-07 prot_P09488 [cytosol] + pmet_HMR_2098 [peroxisome] → 4-hydroxy-17beta-estradiol-2-S-glutathione [peroxisome] | several | - | GSTM1 | -
HMR_2098No8: (No8) | 2.0276e-07 prot_P46439 [cytosol] + pmet_HMR_2098 [peroxisome] → 4-hydroxy-17beta-estradiol-2-S-glutathione [peroxisome] | several | - | GSTM5 | -
HMR_2098No9: (No9) | 2.0276e-07 prot_P21266 [cytosol] + pmet_HMR_2098 [peroxisome] → 4-hydroxy-17beta-estradiol-2-S-glutathione [peroxisome] | several | - | GSTM3 | -
HMR_2098No10: (No10) | 2.0276e-07 prot_O14880 [cytosol] + pmet_HMR_2098 [peroxisome] → 4-hydroxy-17beta-estradiol-2-S-glutathione [peroxisome] | several | - | MGST3 | -
HMR_2098No11: (No11) | 2.0276e-07 prot_P78417 [cytosol] + pmet_HMR_2098 [peroxisome] → 4-hydroxy-17beta-estradiol-2-S-glutathione [peroxisome] | several | - | GSTO1 | -
HMR_2098No12: (No12) | 2.0276e-07 prot_O60760 [cytosol] + pmet_HMR_2098 [peroxisome] → 4-hydroxy-17beta-estradiol-2-S-glutathione [peroxisome] | several | - | HPGDS | -
HMR_2098No13: (No13) | 2.0276e-07 prot_Q03013 [cytosol] + pmet_HMR_2098 [peroxisome] → 4-hydroxy-17beta-estradiol-2-S-glutathione [peroxisome] | several | - | GSTM4 | -
HMR_2098No14: (No14) | 2.0276e-07 prot_O15217 [cytosol] + pmet_HMR_2098 [peroxisome] → 4-hydroxy-17beta-estradiol-2-S-glutathione [peroxisome] | several | - | GSTA4 | -
HMR_2098No15: (No15) | 2.0276e-07 prot_Q16772 [cytosol] + pmet_HMR_2098 [peroxisome] → 4-hydroxy-17beta-estradiol-2-S-glutathione [peroxisome] | several | - | GSTA3 | -
HMR_2098No16: (No16) | 2.0276e-07 prot_Q7RTV2 [cytosol] + pmet_HMR_2098 [peroxisome] → 4-hydroxy-17beta-estradiol-2-S-glutathione [peroxisome] | several | - | GSTA5 | -
HMR_2098No17: (No17) | 2.0276e-07 prot_Q9Y2Q3 [cytosol] + pmet_HMR_2098 [peroxisome] → 4-hydroxy-17beta-estradiol-2-S-glutathione [peroxisome] | several | - | GSTK1 | -
HMR_2098No18: (No18) | 2.0276e-07 prot_P28161 [cytosol] + pmet_HMR_2098 [peroxisome] → 4-hydroxy-17beta-estradiol-2-S-glutathione [peroxisome] | several | - | GSTM2 | -
HMR_2098No19: (No19) | 2.0276e-07 prot_P08263 [cytosol] + pmet_HMR_2098 [peroxisome] → 4-hydroxy-17beta-estradiol-2-S-glutathione [peroxisome] | several | - | GSTA1 | -
HMR_2098No20: (No20) | 2.0276e-07 prot_P09210 [cytosol] + pmet_HMR_2098 [peroxisome] → 4-hydroxy-17beta-estradiol-2-S-glutathione [peroxisome] | several | - | GSTA2 | -
HMR_2075No2: (No2) | 2.8935e-08 prot_Q9H4Y5 [cytosol] + pmet_HMR_2075 [peroxisome] → estrone-2,3-quinone [peroxisome] + GSH [peroxisome] | several | - | GSTO2 | -
HMR_2075No3: (No3) | 2.8935e-08 prot_P09211 [cytosol] + pmet_HMR_2075 [peroxisome] → estrone-2,3-quinone [peroxisome] + GSH [peroxisome] | several | - | GSTP1 | -
HMR_2075No4: (No4) | 2.8935e-08 prot_Q99735 [cytosol] + pmet_HMR_2075 [peroxisome] → estrone-2,3-quinone [peroxisome] + GSH [peroxisome] | several | - | MGST2 | -
HMR_2075No5: (No5) | 2.8935e-08 prot_O43708 [cytosol] + pmet_HMR_2075 [peroxisome] → estrone-2,3-quinone [peroxisome] + GSH [peroxisome] | several | - | GSTZ1 | -
HMR_2075No6: (No6) | 2.8935e-08 prot_P0CG30 [cytosol] + pmet_HMR_2075 [peroxisome] → estrone-2,3-quinone [peroxisome] + GSH [peroxisome] | several | - | GSTT2B | -
HMR_2075No7: (No7) | 2.8935e-08 prot_P09488 [cytosol] + pmet_HMR_2075 [peroxisome] → estrone-2,3-quinone [peroxisome] + GSH [peroxisome] | several | - | GSTM1 | -
HMR_2075No8: (No8) | 2.8935e-08 prot_P46439 [cytosol] + pmet_HMR_2075 [peroxisome] → estrone-2,3-quinone [peroxisome] + GSH [peroxisome] | several | - | GSTM5 | -
HMR_2075No9: (No9) | 2.8935e-08 prot_P21266 [cytosol] + pmet_HMR_2075 [peroxisome] → estrone-2,3-quinone [peroxisome] + GSH [peroxisome] | several | - | GSTM3 | -
HMR_2075No10: (No10) | 2.8935e-08 prot_O14880 [cytosol] + pmet_HMR_2075 [peroxisome] → estrone-2,3-quinone [peroxisome] + GSH [peroxisome] | several | - | MGST3 | -
HMR_2075No11: (No11) | 2.8935e-08 prot_P78417 [cytosol] + pmet_HMR_2075 [peroxisome] → estrone-2,3-quinone [peroxisome] + GSH [peroxisome] | several | - | GSTO1 | -
HMR_2075No12: (No12) | 2.8935e-08 prot_O60760 [cytosol] + pmet_HMR_2075 [peroxisome] → estrone-2,3-quinone [peroxisome] + GSH [peroxisome] | several | - | HPGDS | -
HMR_2075No13: (No13) | 2.8935e-08 prot_Q03013 [cytosol] + pmet_HMR_2075 [peroxisome] → estrone-2,3-quinone [peroxisome] + GSH [peroxisome] | several | - | GSTM4 | -
HMR_2075No14: (No14) | 2.8935e-08 prot_O15217 [cytosol] + pmet_HMR_2075 [peroxisome] → estrone-2,3-quinone [peroxisome] + GSH [peroxisome] | several | - | GSTA4 | -
HMR_2075No15: (No15) | 2.8935e-08 prot_Q16772 [cytosol] + pmet_HMR_2075 [peroxisome] → estrone-2,3-quinone [peroxisome] + GSH [peroxisome] | several | - | GSTA3 | -
HMR_2075No16: (No16) | 2.8935e-08 prot_Q7RTV2 [cytosol] + pmet_HMR_2075 [peroxisome] → estrone-2,3-quinone [peroxisome] + GSH [peroxisome] | several | - | GSTA5 | -
HMR_2075No17: (No17) | 2.8935e-08 prot_Q9Y2Q3 [cytosol] + pmet_HMR_2075 [peroxisome] → estrone-2,3-quinone [peroxisome] + GSH [peroxisome] | several | - | GSTK1 | -
HMR_2075No18: (No18) | 2.8935e-08 prot_P28161 [cytosol] + pmet_HMR_2075 [peroxisome] → estrone-2,3-quinone [peroxisome] + GSH [peroxisome] | several | - | GSTM2 | -
HMR_2075No19: (No19) | 2.8935e-08 prot_P08263 [cytosol] + pmet_HMR_2075 [peroxisome] → estrone-2,3-quinone [peroxisome] + GSH [peroxisome] | several | - | GSTA1 | -
HMR_2075No20: (No20) | 2.8935e-08 prot_P09210 [cytosol] + pmet_HMR_2075 [peroxisome] → estrone-2,3-quinone [peroxisome] + GSH [peroxisome] | several | - | GSTA2 | -
HMR_2075_REVNo2: (reversible) (No2) | 2.0276e-07 prot_Q9H4Y5 [cytosol] + pmet_HMR_2075_REV [peroxisome] → 2-hydroxyestrone-4-S-glutathione [peroxisome] | several | - | GSTO2 | -
HMR_2075_REVNo3: (reversible) (No3) | 2.0276e-07 prot_P09211 [cytosol] + pmet_HMR_2075_REV [peroxisome] → 2-hydroxyestrone-4-S-glutathione [peroxisome] | several | - | GSTP1 | -
HMR_2075_REVNo4: (reversible) (No4) | 2.0276e-07 prot_Q99735 [cytosol] + pmet_HMR_2075_REV [peroxisome] → 2-hydroxyestrone-4-S-glutathione [peroxisome] | several | - | MGST2 | -
HMR_2075_REVNo5: (reversible) (No5) | 2.0276e-07 prot_O43708 [cytosol] + pmet_HMR_2075_REV [peroxisome] → 2-hydroxyestrone-4-S-glutathione [peroxisome] | several | - | GSTZ1 | -
HMR_2075_REVNo6: (reversible) (No6) | 2.0276e-07 prot_P0CG30 [cytosol] + pmet_HMR_2075_REV [peroxisome] → 2-hydroxyestrone-4-S-glutathione [peroxisome] | several | - | GSTT2B | -
HMR_2075_REVNo7: (reversible) (No7) | 2.0276e-07 prot_P09488 [cytosol] + pmet_HMR_2075_REV [peroxisome] → 2-hydroxyestrone-4-S-glutathione [peroxisome] | several | - | GSTM1 | -
HMR_2075_REVNo8: (reversible) (No8) | 2.0276e-07 prot_P46439 [cytosol] + pmet_HMR_2075_REV [peroxisome] → 2-hydroxyestrone-4-S-glutathione [peroxisome] | several | - | GSTM5 | -
HMR_2075_REVNo9: (reversible) (No9) | 2.0276e-07 prot_P21266 [cytosol] + pmet_HMR_2075_REV [peroxisome] → 2-hydroxyestrone-4-S-glutathione [peroxisome] | several | - | GSTM3 | -
HMR_2075_REVNo10: (reversible) (No10) | 2.0276e-07 prot_O14880 [cytosol] + pmet_HMR_2075_REV [peroxisome] → 2-hydroxyestrone-4-S-glutathione [peroxisome] | several | - | MGST3 | -
HMR_2075_REVNo11: (reversible) (No11) | 2.0276e-07 prot_P78417 [cytosol] + pmet_HMR_2075_REV [peroxisome] → 2-hydroxyestrone-4-S-glutathione [peroxisome] | several | - | GSTO1 | -
HMR_2075_REVNo12: (reversible) (No12) | 2.0276e-07 prot_O60760 [cytosol] + pmet_HMR_2075_REV [peroxisome] → 2-hydroxyestrone-4-S-glutathione [peroxisome] | several | - | HPGDS | -
HMR_2075_REVNo13: (reversible) (No13) | 2.0276e-07 prot_Q03013 [cytosol] + pmet_HMR_2075_REV [peroxisome] → 2-hydroxyestrone-4-S-glutathione [peroxisome] | several | - | GSTM4 | -
HMR_2075_REVNo14: (reversible) (No14) | 2.0276e-07 prot_O15217 [cytosol] + pmet_HMR_2075_REV [peroxisome] → 2-hydroxyestrone-4-S-glutathione [peroxisome] | several | - | GSTA4 | -
HMR_2075_REVNo15: (reversible) (No15) | 2.0276e-07 prot_Q16772 [cytosol] + pmet_HMR_2075_REV [peroxisome] → 2-hydroxyestrone-4-S-glutathione [peroxisome] | several | - | GSTA3 | -
HMR_2075_REVNo16: (reversible) (No16) | 2.0276e-07 prot_Q7RTV2 [cytosol] + pmet_HMR_2075_REV [peroxisome] → 2-hydroxyestrone-4-S-glutathione [peroxisome] | several | - | GSTA5 | -
HMR_2075_REVNo17: (reversible) (No17) | 2.0276e-07 prot_Q9Y2Q3 [cytosol] + pmet_HMR_2075_REV [peroxisome] → 2-hydroxyestrone-4-S-glutathione [peroxisome] | several | - | GSTK1 | -
HMR_2075_REVNo18: (reversible) (No18) | 2.0276e-07 prot_P28161 [cytosol] + pmet_HMR_2075_REV [peroxisome] → 2-hydroxyestrone-4-S-glutathione [peroxisome] | several | - | GSTM2 | -
HMR_2075_REVNo19: (reversible) (No19) | 2.0276e-07 prot_P08263 [cytosol] + pmet_HMR_2075_REV [peroxisome] → 2-hydroxyestrone-4-S-glutathione [peroxisome] | several | - | GSTA1 | -
HMR_2075_REVNo20: (reversible) (No20) | 2.0276e-07 prot_P09210 [cytosol] + pmet_HMR_2075_REV [peroxisome] → 2-hydroxyestrone-4-S-glutathione [peroxisome] | several | - | GSTA2 | -
HMR_2071No2: (No2) | 2.8935e-08 prot_Q9H4Y5 [cytosol] + pmet_HMR_2071 [peroxisome] → estrone-2,3-quinone [peroxisome] + GSH [peroxisome] | several | - | GSTO2 | -
HMR_2071No3: (No3) | 2.8935e-08 prot_P09211 [cytosol] + pmet_HMR_2071 [peroxisome] → estrone-2,3-quinone [peroxisome] + GSH [peroxisome] | several | - | GSTP1 | -
HMR_2071No4: (No4) | 2.8935e-08 prot_Q99735 [cytosol] + pmet_HMR_2071 [peroxisome] → estrone-2,3-quinone [peroxisome] + GSH [peroxisome] | several | - | MGST2 | -
HMR_2071No5: (No5) | 2.8935e-08 prot_O43708 [cytosol] + pmet_HMR_2071 [peroxisome] → estrone-2,3-quinone [peroxisome] + GSH [peroxisome] | several | - | GSTZ1 | -
HMR_2071No6: (No6) | 2.8935e-08 prot_P0CG30 [cytosol] + pmet_HMR_2071 [peroxisome] → estrone-2,3-quinone [peroxisome] + GSH [peroxisome] | several | - | GSTT2B | -
HMR_2071No7: (No7) | 2.8935e-08 prot_P09488 [cytosol] + pmet_HMR_2071 [peroxisome] → estrone-2,3-quinone [peroxisome] + GSH [peroxisome] | several | - | GSTM1 | -
HMR_2071No8: (No8) | 2.8935e-08 prot_P46439 [cytosol] + pmet_HMR_2071 [peroxisome] → estrone-2,3-quinone [peroxisome] + GSH [peroxisome] | several | - | GSTM5 | -
HMR_2071No9: (No9) | 2.8935e-08 prot_P21266 [cytosol] + pmet_HMR_2071 [peroxisome] → estrone-2,3-quinone [peroxisome] + GSH [peroxisome] | several | - | GSTM3 | -
HMR_2071No10: (No10) | 2.8935e-08 prot_O14880 [cytosol] + pmet_HMR_2071 [peroxisome] → estrone-2,3-quinone [peroxisome] + GSH [peroxisome] | several | - | MGST3 | -
HMR_2071No11: (No11) | 2.8935e-08 prot_P78417 [cytosol] + pmet_HMR_2071 [peroxisome] → estrone-2,3-quinone [peroxisome] + GSH [peroxisome] | several | - | GSTO1 | -
HMR_2071No12: (No12) | 2.8935e-08 prot_O60760 [cytosol] + pmet_HMR_2071 [peroxisome] → estrone-2,3-quinone [peroxisome] + GSH [peroxisome] | several | - | HPGDS | -
HMR_2071No13: (No13) | 2.8935e-08 prot_Q03013 [cytosol] + pmet_HMR_2071 [peroxisome] → estrone-2,3-quinone [peroxisome] + GSH [peroxisome] | several | - | GSTM4 | -
HMR_2071No14: (No14) | 2.8935e-08 prot_O15217 [cytosol] + pmet_HMR_2071 [peroxisome] → estrone-2,3-quinone [peroxisome] + GSH [peroxisome] | several | - | GSTA4 | -
HMR_2071No15: (No15) | 2.8935e-08 prot_Q16772 [cytosol] + pmet_HMR_2071 [peroxisome] → estrone-2,3-quinone [peroxisome] + GSH [peroxisome] | several | - | GSTA3 | -
HMR_2071No16: (No16) | 2.8935e-08 prot_Q7RTV2 [cytosol] + pmet_HMR_2071 [peroxisome] → estrone-2,3-quinone [peroxisome] + GSH [peroxisome] | several | - | GSTA5 | -
HMR_2071No17: (No17) | 2.8935e-08 prot_Q9Y2Q3 [cytosol] + pmet_HMR_2071 [peroxisome] → estrone-2,3-quinone [peroxisome] + GSH [peroxisome] | several | - | GSTK1 | -
HMR_2071No18: (No18) | 2.8935e-08 prot_P28161 [cytosol] + pmet_HMR_2071 [peroxisome] → estrone-2,3-quinone [peroxisome] + GSH [peroxisome] | several | - | GSTM2 | -
HMR_2071No19: (No19) | 2.8935e-08 prot_P08263 [cytosol] + pmet_HMR_2071 [peroxisome] → estrone-2,3-quinone [peroxisome] + GSH [peroxisome] | several | - | GSTA1 | -
HMR_2071No20: (No20) | 2.8935e-08 prot_P09210 [cytosol] + pmet_HMR_2071 [peroxisome] → estrone-2,3-quinone [peroxisome] + GSH [peroxisome] | several | - | GSTA2 | -
arm_HMR_2089: (arm) | 17beta-estradiol-3,4-semiquinone + 2 H2O → pmet_HMR_2089 | lysosome | - | MPO or TPO or PRDX6 or EPX or LPO | -
HMR_2089No1: (No1) | 8.6806e-07 prot_P05164 [cytosol] + pmet_HMR_2089 [lysosome] → 4-hydroxy-17beta-estradiol [lysosome] + H2O2 [lysosome] | several | - | MPO | -
arm_HMR_2089_REV: (reversible) (arm) | 4-hydroxy-17beta-estradiol + H2O2 → pmet_HMR_2089_REV | lysosome | - | MPO or TPO or PRDX6 or EPX or LPO | -
HMR_2089_REVNo1: (reversible) (No1) | 8.6806e-07 prot_P05164 [cytosol] + pmet_HMR_2089_REV [lysosome] → 17beta-estradiol-3,4-semiquinone [lysosome] + 2 H2O [lysosome] | several | - | MPO | -
HMR_2089_REVNo2: (reversible) (No2) | 8.0283e-06 prot_P07202 [cytosol] + pmet_HMR_2089_REV [lysosome] → 17beta-estradiol-3,4-semiquinone [lysosome] + 2 H2O [lysosome] | several | - | TPO | -
HMR_2089_REVNo3: (reversible) (No3) | 6.4152e-06 prot_P30041 [cytosol] + pmet_HMR_2089_REV [lysosome] → 17beta-estradiol-3,4-semiquinone [lysosome] + 2 H2O [lysosome] | several | - | PRDX6 | -
HMR_2089_REVNo4: (reversible) (No4) | 2.0425e-05 prot_P11678 [cytosol] + pmet_HMR_2089_REV [lysosome] → 17beta-estradiol-3,4-semiquinone [lysosome] + 2 H2O [lysosome] | several | - | EPX | -
HMR_2089_REVNo5: (reversible) (No5) | 2.0425e-05 prot_P22079 [cytosol] + pmet_HMR_2089_REV [lysosome] → 17beta-estradiol-3,4-semiquinone [lysosome] + 2 H2O [lysosome] | several | - | LPO | -
HMR_2089No2: (No2) | 8.0283e-06 prot_P07202 [cytosol] + pmet_HMR_2089 [lysosome] → 4-hydroxy-17beta-estradiol [lysosome] + H2O2 [lysosome] | several | - | TPO | -
HMR_2089No3: (No3) | 6.4152e-06 prot_P30041 [cytosol] + pmet_HMR_2089 [lysosome] → 4-hydroxy-17beta-estradiol [lysosome] + H2O2 [lysosome] | several | - | PRDX6 | -
HMR_2089No4: (No4) | 2.0425e-05 prot_P11678 [cytosol] + pmet_HMR_2089 [lysosome] → 4-hydroxy-17beta-estradiol [lysosome] + H2O2 [lysosome] | several | - | EPX | -
HMR_2089No5: (No5) | 2.0425e-05 prot_P22079 [cytosol] + pmet_HMR_2089 [lysosome] → 4-hydroxy-17beta-estradiol [lysosome] + H2O2 [lysosome] | several | - | LPO | -
arm_HMR_2100: (arm) | 17beta-estradiol-2,3-semiquinone + 2 H2O → pmet_HMR_2100 | lysosome | - | MPO or TPO or PRDX6 or EPX or LPO | -
HMR_2100No1: (No1) | 8.6806e-07 prot_P05164 [cytosol] + pmet_HMR_2100 [lysosome] → 2-hydroxyestradiol-17beta [lysosome] + H+ [lysosome] + H2O2 [lysosome] | several | - | MPO | -
arm_HMR_2100_REV: (reversible) (arm) | 2-hydroxyestradiol-17beta + H+ + H2O2 → pmet_HMR_2100_REV | lysosome | - | MPO or TPO or PRDX6 or EPX or LPO | -
HMR_2100_REVNo1: (reversible) (No1) | 8.6806e-07 prot_P05164 [cytosol] + pmet_HMR_2100_REV [lysosome] → 17beta-estradiol-2,3-semiquinone [lysosome] + 2 H2O [lysosome] | several | - | MPO | -
HMR_2100_REVNo2: (reversible) (No2) | 8.0283e-06 prot_P07202 [cytosol] + pmet_HMR_2100_REV [lysosome] → 17beta-estradiol-2,3-semiquinone [lysosome] + 2 H2O [lysosome] | several | - | TPO | -
HMR_2100_REVNo3: (reversible) (No3) | 6.4152e-06 prot_P30041 [cytosol] + pmet_HMR_2100_REV [lysosome] → 17beta-estradiol-2,3-semiquinone [lysosome] + 2 H2O [lysosome] | several | - | PRDX6 | -
HMR_2100_REVNo4: (reversible) (No4) | 2.0425e-05 prot_P11678 [cytosol] + pmet_HMR_2100_REV [lysosome] → 17beta-estradiol-2,3-semiquinone [lysosome] + 2 H2O [lysosome] | several | - | EPX | -
HMR_2100_REVNo5: (reversible) (No5) | 2.0425e-05 prot_P22079 [cytosol] + pmet_HMR_2100_REV [lysosome] → 17beta-estradiol-2,3-semiquinone [lysosome] + 2 H2O [lysosome] | several | - | LPO | -
HMR_2100No2: (No2) | 8.0283e-06 prot_P07202 [cytosol] + pmet_HMR_2100 [lysosome] → 2-hydroxyestradiol-17beta [lysosome] + H+ [lysosome] + H2O2 [lysosome] | several | - | TPO | -
HMR_2100No3: (No3) | 6.4152e-06 prot_P30041 [cytosol] + pmet_HMR_2100 [lysosome] → 2-hydroxyestradiol-17beta [lysosome] + H+ [lysosome] + H2O2 [lysosome] | several | - | PRDX6 | -
HMR_2100No4: (No4) | 2.0425e-05 prot_P11678 [cytosol] + pmet_HMR_2100 [lysosome] → 2-hydroxyestradiol-17beta [lysosome] + H+ [lysosome] + H2O2 [lysosome] | several | - | EPX | -
HMR_2100No5: (No5) | 2.0425e-05 prot_P22079 [cytosol] + pmet_HMR_2100 [lysosome] → 2-hydroxyestradiol-17beta [lysosome] + H+ [lysosome] + H2O2 [lysosome] | several | - | LPO | -